Gut microbiome atlas model msp_1716: Methane metabolism
Organism: unclassified Roseburia (metagenomic species pangenome msp_1716)
6 reactions.
The model file names no subsystems; reactions are grouped by the subsystem or pathway that their identifiers have in BiGG, VMH, KEGG or MetaCyc, so a group may be only a fragment of its pathway.

1. Formate:NADP+ oxidoreductase (rxn00103), EC 1.2.1.43
   NADP + Formate -> NADPH + CO2  (cytosol)

2. rxn11858, EC 4.1.3.-
   H2O + Acetyl-CoA + 2-Oxoadipate -> CoA + H+ + (R)-(homo)2citrate  (cytosol)

3. rxn11859, EC 4.1.3.-
   H2O + Acetyl-CoA + 2-Oxopimelate -> CoA + H+ + (R)-(homo)3citrate  (cytosol)

4. ATP:D-fructose-6-phosphate 1-phosphotransferase (rxn00545), EC 2.7.1.11
   ATP + D-fructose-6-phosphate -> ADP + D-fructose-1,6-bisphosphate  (cytosol)

5. D-Fructose-1,6-bisphosphate 1-phosphohydrolase (rxn00549), EC 3.1.3.11
   H2O + D-fructose-1,6-bisphosphate -> Phosphate + H+ + D-fructose-6-phosphate  (cytosol)

6. D-Fructose-1,6-bisphosphate D-glyceraldehyde-3-phosphate-lyase (rxn00786), EC 4.1.2.13
   D-fructose-1,6-bisphosphate <-> Glycerone-phosphate + Glyceraldehyde3-phosphate  (cytosol)